One subsystem of EMBL GEMs Kitasatospora aureofaciens DM 1, a genome-scale metabolic model of Kitasatospora aureofaciens DM 1: 31 reactions and 36 genes.
The model file names no subsystems; reactions are grouped by the subsystem or pathway that their identifiers have in BiGG, VMH, KEGG or MetaCyc, so a group may be only a fragment of its pathway.

reaction | equation | compartment | EC | gene rule | PMID
Acetylornithine deacetylase | N2-Acetyl-L-ornithine + H2O -> Acetate + Ornithine | cytosol | 3.5.1.16 | IE236_RS30885 [WP_030288567_1] or WP_030597535.1 | -
Ornithine carbamoyltransferase | Carbamoyl phosphate + Ornithine <-> L-Citrulline + H+ + Phosphate | cytosol | 2.1.3.3 | argF [WP_030283719_1] | -
Argininosuccinate synthase | L-Aspartate + ATP + L-Citrulline -> AMP + N(omega)-(L-Arginino)succinate + H+ + Diphosphate | cytosol | 6.3.4.5 | argG [WP_030553018_1] | -
Argininosuccinate lyase | N(omega)-(L-Arginino)succinate <-> L-Arginine + Fumarate | cytosol | 4.3.2.1 | argG [WP_030553018_1] or argH [WP_030553631_1] | -
Arginine decarboxylase | L-Arginine + H+ -> Agmatine + CO2 | cytosol | 4.1.1.19 | IE236_RS26210 [WP_030557739_1] | -
Ornithine cyclodeaminase | Ornithine -> Ammonium + L-Proline | cytosol | 4.3.1.12 | sbnB [WP_030289514_1] or IE236_RS23535 [WP_030553583_1] | -
Proline dehydrogenase | FAD + L-Proline -> 1-Pyrroline-5-carboxylate + FADH2 + H+ | cytosol | 1.5.99.8 | IE236_RS17650 [WP_030290220_1] | -
1-pyrroline-5-carboxylate dehydrogenase | 1-Pyrroline-5-carboxylate + 2 H2O + NAD+ -> L-Glutamate + H+ + NADH | cytosol | 1.5.1.12 | pruA [WP_030553240_1] | -
N-acetylglutamate synthase | Acetyl-CoA + L-Glutamate -> N-Acetyl-L-glutamate + CoA + H+ | cytosol | 2.3.1.1 | IE236_RS21745 [WP_030284380_1] or argJ [WP_030550183_1] or WP_030553629.1 | -
Acetylglutamate kinase | N-Acetyl-L-glutamate + ATP -> N-Acetyl-L-glutamyl 5-phosphate + ADP | cytosol | 2.7.2.8 | argB [WP_046386506_1] | -
N-acetyl-g-glutamyl-phosphate reductase | N-Acetyl-L-glutamate 5-semialdehyde + NADP+ + Phosphate <-> N-Acetyl-L-glutamyl 5-phosphate + H+ + NADPH | cytosol | 1.2.1.38 | argC [WP_030286268_1] | -
Acetylornithine transaminase | N2-Acetyl-L-ornithine + 2-Oxoglutarate <-> N-Acetyl-L-glutamate 5-semialdehyde + L-Glutamate | cytosol | 2.6.1.11 | IE236_RS23815 [WP_030286272_1] | -
N-acetylornithine deacetylase | N-Acetyl-L-glutamate 5-semialdehyde + H2O -> Acetate + L-Glutamate 5-semialdehyde | cytosol | - | IE236_RS30885 [WP_030288567_1] or WP_030597535.1 | -
L-glutamate 5-semialdehyde dehydratase (spontaneous) | L-Glutamate 5-semialdehyde -> 1-Pyrroline-5-carboxylate + H+ + H2O | cytosol | - | none (spontaneous) | -
Pyrroline-5-carboxylate reductase | 1-Pyrroline-5-carboxylate + 2 H+ + NADPH -> NADP+ + L-Proline | cytosol | 1.5.1.2 | proC [WP_030284325_1] | -
Pyrroline-5-carboxylate reductase(nadh) | 1-Pyrroline-5-carboxylate + 2 H+ + NADH -> NAD+ + L-Proline | cytosol | 1.5.99.8 | proC [WP_030284325_1] | -
Glutamate 5-kinase | ATP + L-Glutamate -> ADP + L-Glutamate 5-phosphate | cytosol | 2.7.2.11 | WP_030283831.1 | -
Glutamate-5-semialdehyde dehydrogenase | L-Glutamate 5-phosphate + H+ + NADPH -> L-Glutamate 5-semialdehyde + NADP+ + Phosphate | cytosol | 1.2.1.41 | IE236_RS28720 [WP_030283836_1] | -
Glutamate 5 semialdehyde dehydrogenase | L-Glutamate 5-phosphate + H+ + NADH -> L-Glutamate 5-semialdehyde + NAD+ + Phosphate | cytosol | 1.2.1.41 | IE236_RS28720 [WP_030283836_1] | -
Ornithine transaminase | 2-Oxoglutarate + Ornithine -> L-Glutamate + L-Glutamate 5-semialdehyde | cytosol | 2.6.1.13 | IE236_RS14400 [WP_030281260_1] | -
Adenosylmethionine decarboxylase | S-Adenosyl-L-methionine + H+ -> S-Adenosylmethioninamine + CO2 | cytosol | 4.1.1.50 | - | -
Spermidine synthase | S-Adenosylmethioninamine + Putrescine -> 5-Methylthioadenosine + H+ + Spermidine | cytosol | 2.5.1.16 | WP_030552057.1 | -
Methylthioadenosine nucleosidase | 5-Methylthioadenosine + H2O -> 5-Methylthio-D-ribose + Adenine | cytosol | 3.2.2.9 | IE236_RS16870 [WP_030289077_1] | -
Aminopeptidase (pro-gly) | H2O + L-Prolinylglycine -> Glycine + L-Proline | cytosol | - | IE236_RS04740 [WP_030282717_1] | -
Carbamoyl-phosphate synthase (glutamine-hydrolysing) | 2 ATP + L-Glutamine + H2O + Bicarbonate -> 2 ADP + Carbamoyl phosphate + L-Glutamate + 2 H+ + Phosphate | cytosol | 6.3.5.5 | carA [WP_030290264_1] or carB [WP_030553692_1] | -
Putrescine Transaminase | 2-Oxoglutarate + Putrescine -> 4-Aminobutanal + L-Glutamate | cytosol | 2.6.1.82 | IE236_RS14400 [WP_030281260_1] | -
Aminobutyraldehyde dehydrogenase | 4-Aminobutanal + H2O + NAD+ -> 4-Aminobutanoate + 2 H+ + NADH | cytosol | 1.2.1.3 | IE236_RS05485 [WP_030551218_1] or IE236_RS32915 [WP_046386471_1] or WP_046386607.1 or WP_099054198.1 | -
4-aminobutyrate transaminase | 4-Aminobutanoate + 2-Oxoglutarate -> L-Glutamate + Succinic semialdehyde | cytosol | 2.6.1.19 | gabT [WP_030290400_1] or IE236_RS30415 [WP_030290421_1] | -
Gamma-hydroxybutyrate dehydrogenase (NADH) | H+ + NADH + Succinic semialdehyde <-> Gamma-hydroxybutyrate + NAD+ | cytosol | 1.1.1.61 | IE236_RS00590 [WP_030279946_1] | -
Succinate-semialdehyde dehydrogenase (NAD) | H2O + NAD+ + Succinic semialdehyde -> 2 H+ + NADH + Succinate | cytosol | 1.2.1.24 | IE236_RS13830 [WP_030282968_1] or IE236_RS32440 [WP_030557795_1] or (IE236_RS01220 [WP_030552418_1] and IE236_RS25165 [WP_030553120_1]) | -
Succinate-semialdehyde dehydrogenase (NADP) | H2O + NADP+ + Succinic semialdehyde -> 2 H+ + NADPH + Succinate | cytosol | 1.2.1.79 | IE236_RS01220 [WP_030552418_1] or IE236_RS25165 [WP_030553120_1] or IE236_RS32440 [WP_030557795_1] or (IE236_RS01220 [WP_030552418_1] and IE236_RS25165 [WP_030553120_1]) | -

Subsystem: Arginine and proline metabolism